Malonyl-CoA biosynthesis in Geomesophilobacter sediminis

Class: Lipid metabolism. Proteins placed by automatic annotation (unreviewed entries).

Sub-pathway: malonyl-CoA from acetyl-CoA
Step 1 of 1: biotin carboxylase (EC 6.3.4.14). Genes: accC (JFN93_22330, A0A8J7SAT8)
  N(6)-biotinyl-L-lysyl-[protein] + hydrogencarbonate + ATP = N(6)-carboxybiotinyl-L-lysyl-[protein] + ADP + phosphate + H(+) [RHEA:13501]
Step 1 of 1: acetyl-CoA carboxytransferase (EC 2.1.3.15). Genes: accA (JFN93_00005, A0A8J7IKI9), accD (JFN93_23465, A0A8J7M2Z4)
  N(6)-carboxybiotinyl-L-lysyl-[protein] + acetyl-CoA = N(6)-biotinyl-L-lysyl-[protein] + malonyl-CoA [RHEA:54728]
